Organism: Capsella rubella
Source: PlantRegMap
Method: promoter scan with the factor's binding motif, no further support

Genes with the motif in their promoter (211):
Carubv10000060m.g, Carubv10000128m.g, Carubv10000361m.g, Carubv10000615m.g, Carubv10000624m.g, Carubv10000652m.g, Carubv10000801m.g, Carubv10000816m.g, Carubv10001196m.g, Carubv10001241m.g, Carubv10001246m.g, Carubv10001550m.g, Carubv10001566m.g, Carubv10001667m.g, Carubv10001783m.g, Carubv10001903m.g, Carubv10001940m.g, Carubv10002002m.g, Carubv10002023m.g, Carubv10002029m.g, Carubv10002235m.g, Carubv10002285m.g, Carubv10002401m.g, Carubv10002681m.g, Carubv10002985m.g,
Carubv10003054m.g, Carubv10003168m.g, Carubv10003220m.g, Carubv10003257m.g, Carubv10003277m.g, Carubv10003293m.g, Carubv10003434m.g, Carubv10003522m.g, Carubv10003603m.g, Carubv10003604m.g, Carubv10003654m.g, Carubv10003835m.g, Carubv10004104m.g, Carubv10004205m.g, Carubv10004549m.g, Carubv10004654m.g, Carubv10004759m.g, Carubv10004800m.g, Carubv10004823m.g, Carubv10004845m.g, Carubv10005030m.g, Carubv10005043m.g, Carubv10005077m.g, Carubv10005206m.g, Carubv10005338m.g,
Carubv10005442m.g, Carubv10005525m.g, Carubv10005667m.g, Carubv10005697m.g, Carubv10006023m.g, Carubv10006097m.g, Carubv10006269m.g, Carubv10006578m.g, Carubv10006858m.g, Carubv10006911m.g, Carubv10006966m.g, Carubv10007164m.g, Carubv10007498m.g, Carubv10007708m.g, Carubv10007795m.g, Carubv10007939m.g, Carubv10007940m.g, Carubv10007987m.g, Carubv10008138m.g, Carubv10008271m.g, Carubv10008508m.g, Carubv10008586m.g, Carubv10008842m.g, Carubv10008854m.g, Carubv10009334m.g,
Carubv10009361m.g, Carubv10009434m.g, Carubv10009901m.g, Carubv10010443m.g, Carubv10010536m.g, Carubv10010624m.g, Carubv10010632m.g, Carubv10011051m.g, Carubv10011146m.g, Carubv10011335m.g, Carubv10011467m.g, Carubv10011676m.g, Carubv10011732m.g, Carubv10011800m.g, Carubv10011877m.g, Carubv10011879m.g, Carubv10012015m.g, Carubv10012221m.g, Carubv10012304m.g, Carubv10012345m.g, Carubv10012719m.g, Carubv10012821m.g, Carubv10012825m.g, Carubv10013095m.g, Carubv10013251m.g,
Carubv10013359m.g, Carubv10013473m.g, Carubv10013754m.g, Carubv10013924m.g, Carubv10013960m.g, Carubv10014488m.g, Carubv10014504m.g, Carubv10014632m.g, Carubv10014763m.g, Carubv10015042m.g, Carubv10015238m.g, Carubv10015273m.g, Carubv10015276m.g, Carubv10015363m.g, Carubv10015610m.g, Carubv10015897m.g, Carubv10016088m.g, Carubv10016163m.g, Carubv10016183m.g, Carubv10016414m.g, Carubv10016480m.g, Carubv10016658m.g, Carubv10016683m.g, Carubv10016908m.g, Carubv10016930m.g,
Carubv10016952m.g, Carubv10017052m.g, Carubv10017083m.g, Carubv10017159m.g, Carubv10017190m.g, Carubv10017474m.g, Carubv10017482m.g, Carubv10017519m.g, Carubv10017590m.g, Carubv10017609m.g, Carubv10017693m.g, Carubv10017829m.g, Carubv10017881m.g, Carubv10017888m.g, Carubv10018099m.g, Carubv10018114m.g, Carubv10018144m.g, Carubv10018262m.g, Carubv10018431m.g, Carubv10018515m.g, Carubv10018654m.g, Carubv10018984m.g, Carubv10019321m.g, Carubv10019372m.g, Carubv10019406m.g,
Carubv10019470m.g, Carubv10019734m.g, Carubv10019933m.g, Carubv10020018m.g, Carubv10020317m.g, Carubv10020399m.g, Carubv10020450m.g, Carubv10020514m.g, Carubv10020549m.g, Carubv10020701m.g, Carubv10020723m.g, Carubv10020760m.g, Carubv10021520m.g, Carubv10021579m.g, Carubv10021857m.g, Carubv10021981m.g, Carubv10021992m.g, Carubv10022008m.g, Carubv10022225m.g, Carubv10022466m.g, Carubv10022622m.g, Carubv10022865m.g, Carubv10022931m.g, Carubv10023029m.g, Carubv10023173m.g,
Carubv10023259m.g, Carubv10023403m.g, Carubv10023659m.g, Carubv10023664m.g, Carubv10023762m.g, Carubv10023832m.g, Carubv10024100m.g, Carubv10024104m.g, Carubv10024188m.g, Carubv10024212m.g, Carubv10024407m.g, Carubv10024506m.g, Carubv10025184m.g, Carubv10025434m.g, Carubv10025440m.g, Carubv10025466m.g, Carubv10025745m.g, Carubv10025771m.g, Carubv10025796m.g, Carubv10026384m.g, Carubv10026624m.g, Carubv10026944m.g, Carubv10026962m.g, Carubv10027049m.g, Carubv10027566m.g,
Carubv10027594m.g, Carubv10027657m.g, Carubv10027817m.g, Carubv10027826m.g, Carubv10027829m.g, Carubv10027857m.g, Carubv10027879m.g, Carubv10027946m.g, Carubv10028040m.g, Carubv10028112m.g, Carubv10028118m.g

Regulon: Carubv10004392m.g targets
